A KEGG organism pathway
Organism: Pseudomonas benzenivorans (Prokaryotes > Bacteria > other Gammaproteobacteria > Pseudomonas)
Derived from the reference map by orthology, which does not show that the pathway is active here.
Only part of this genome's gene assignments is listed here.

Reaction sequence 1 (genes listed for only part of it):
1) L-Glutamate => L-Glutamyl-tRNA(Glu). tRNA(Glu) + L-Glutamate + ATP <=> L-Glutamyl-tRNA(Glu) + Diphosphate + AMP (R05578, EC 6.1.1.17). Catalysed by glutamyl-tRNA synthetase: gltX (SBP02_07820).
2) L-Glutamyl-tRNA(Glu) => (S)-4-Amino-5-oxopentanoate. L-Glutamyl-tRNA(Glu) + NADPH + H+ <=> (S)-4-Amino-5-oxopentanoate + tRNA(Glu) + NADP+ (R04109, EC 1.2.1.70). Catalysed by glutamyl-tRNA reductase: hemA (SBP02_03970).
3) (S)-4-Amino-5-oxopentanoate => 5-Aminolevulinate. Reaction R02272.
4) 5-Aminolevulinate => Porphobilinogen. 2 5-Aminolevulinate <=> Porphobilinogen + 2 H2O (R00036, EC 4.2.1.24). Catalysed by porphobilinogen synthase: hemB (SBP02_01120).
5) Porphobilinogen => Hydroxymethylbilane. 4 Porphobilinogen + H2O <=> Hydroxymethylbilane + 4 Ammonia (R00084, EC 2.5.1.61). Catalysed by hydroxymethylbilane synthase: hemC (SBP02_01040).
6) Hydroxymethylbilane => Uroporphyrinogen III. Reaction R03165.
7) Uroporphyrinogen III => Coproporphyrinogen III. Uroporphyrinogen III <=> Coproporphyrinogen III + 4 CO2 (R03197, EC 4.1.1.37). Catalysed by uroporphyrinogen decarboxylase: hemE (SBP02_02130).
8) Coproporphyrinogen III => Protoporphyrinogen IX. Coproporphyrinogen III + Oxygen <=> Protoporphyrinogen IX + 2 CO2 + 2 H2O (R03220, EC 1.3.3.3). Catalysed by coproporphyrinogen III oxidase: hemF (SBP02_20575). Alternatively: Coproporphyrinogen III + 2 S-Adenosyl-L-methionine <=> Protoporphyrinogen IX + 2 CO2 + 2 L-Methionine + 2 5'-Deoxyadenosine (R06895, EC 1.3.98.3). Catalysed by oxygen-independent coproporphyrinogen III oxidase: hemN (SBP02_09470).
9) Protoporphyrinogen IX => Protoporphyrin. Protoporphyrinogen IX + 3 Acceptor <=> Protoporphyrin + 3 Reduced acceptor (R12605, EC 1.3.99.-). Catalysed by protoporphyrinogen IX oxidase: hemJ (SBP02_18145).
10) Protoporphyrin => Heme. Protoporphyrin + Fe2+ <=> Heme + 2 H+ (R00310, EC 4.98.1.1). Catalysed by protoporphyrin/coproporphyrin ferrochelatase: hemH (SBP02_04065).

Reaction sequence 2 (genes listed for only part of it):
1) Cob(II)yrinate a,c diamide => Adenosyl cobyrinate a,c diamide. 2 ATP + 2 Cob(II)yrinate a,c diamide + [Reduced NADPH---hemoprotein reductase] <=> 2 Triphosphate + 2 Adenosyl cobyrinate a,c diamide + [Oxidized NADPH---hemoprotein reductase] (R12184, EC 2.5.1.17). Catalysed by cob(I)alamin adenosyltransferase: cobO (SBP02_13330).
2) Adenosyl cobyrinate a,c diamide => Adenosyl cobyrinate hexaamide. Reaction R05225.
3) Adenosyl cobyrinate hexaamide => Adenosyl cobinamide. ATP + Adenosyl cobyrinate hexaamide + (R)-1-Aminopropan-2-ol <=> ADP + Orthophosphate + Adenosyl cobinamide (R07302, EC 6.3.1.10). Catalysed by cobalamin biosynthesis protein CobC: cobD (SBP02_13305); adenosylcobinamide-phosphate synthase: cbiB (SBP02_13310).
4) Adenosyl cobinamide => Adenosyl cobinamide phosphate. Adenosyl cobinamide + ATP <=> Adenosyl cobinamide phosphate + ADP (R05221, EC 2.7.1.156). Catalysed by adenosylcobinamide kinase / adenosylcobinamide-phosphate guanylyltransferase: cobU (SBP02_13295). Alternatively: Adenosyl cobinamide + GTP <=> Adenosyl cobinamide phosphate + GDP (R06558, EC 2.7.1.156). Catalysed by adenosylcobinamide kinase / adenosylcobinamide-phosphate guanylyltransferase: cobU.
* Alternative to steps 3-4: Adenosyl cobyrinate hexaamide => Adenosyl cobinamide phosphate. Adenosyl cobyrinate hexaamide + D-1-Aminopropan-2-ol O-phosphate + ATP <=> Adenosyl cobinamide phosphate + ADP + Orthophosphate (R06529, EC 6.3.1.10). Catalysed by cobalamin biosynthesis protein CobC: cobD; adenosylcobinamide-phosphate synthase: cbiB.
5) Adenosyl cobinamide phosphate => Adenosine-GDP-cobinamide. Adenosyl cobinamide phosphate + GTP <=> Adenosine-GDP-cobinamide + Diphosphate (R05222, EC 2.7.7.62). Catalysed by adenosylcobinamide kinase / adenosylcobinamide-phosphate guanylyltransferase: cobU.
6) New starting compound: Dimethylbenzimidazole => N1-(5-Phospho-alpha-D-ribosyl)-5,6-dimethylbenzimidazole. Nicotinate D-ribonucleotide + Dimethylbenzimidazole <=> Nicotinate + N1-(5-Phospho-alpha-D-ribosyl)-5,6-dimethylbenzimidazole + H+ (R04148, EC 2.4.2.21). Catalysed by nicotinate-nucleotide--dimethylbenzimidazole phosphoribosyltransferase: cobT (SBP02_13290).
7) N1-(5-Phospho-alpha-D-ribosyl)-5,6-dimethylbenzimidazole => alpha-Ribazole. N1-(5-Phospho-alpha-D-ribosyl)-5,6-dimethylbenzimidazole + H2O <=> alpha-Ribazole + Orthophosphate (R04594, EC 3.1.3.73). Catalysed by alpha-ribazole phosphatase: cobC (SBP02_13285).
8) Adenosine-GDP-cobinamide + alpha-Ribazole => Cobamide coenzyme. Reaction R05223.

Reaction sequence 3 (genes listed for only part of it):
1) L-Glutamyl-tRNA(Glu) => (S)-4-Amino-5-oxopentanoate. Reaction R04109 (hemA), as in step 2 of reaction sequence 1.
2) (S)-4-Amino-5-oxopentanoate => 5-Aminolevulinate. Reaction R02272.
3) 5-Aminolevulinate => Porphobilinogen. Reaction R00036 (hemB), as in step 4 of reaction sequence 1.
4) Porphobilinogen => Hydroxymethylbilane. Reaction R00084 (hemC), as in step 5 of reaction sequence 1.
5) Hydroxymethylbilane => Uroporphyrinogen III. Reaction R03165.
6) Uroporphyrinogen III => Precorrin 2. 2 S-Adenosyl-L-methionine + Uroporphyrinogen III <=> 2 S-Adenosyl-L-homocysteine + Precorrin 2 (R03194, EC 2.1.1.107). Catalysed by uroporphyrin-III C-methyltransferase / precorrin-2 dehydrogenase / sirohydrochlorin ferrochelatase: cysG (SBP02_10455); uroporphyrin-III C-methyltransferase: cobA (SBP02_11230).
7) Precorrin 2 => Sirohydrochlorin. Precorrin 2 + NAD+ <=> Sirohydrochlorin + NADH + H+ (R03947, EC 1.3.1.76). Catalysed by uroporphyrin-III C-methyltransferase / precorrin-2 dehydrogenase / sirohydrochlorin ferrochelatase: cysG.
8) Sirohydrochlorin => Siroheme. Siroheme + 2 H+ <=> Fe2+ + Sirohydrochlorin (R02864, EC 4.99.1.4). Catalysed by uroporphyrin-III C-methyltransferase / precorrin-2 dehydrogenase / sirohydrochlorin ferrochelatase: cysG.

Further reactions:
* Coproporphyrin III => Fe-coproporphyrin III. Fe-coproporphyrin III + 2 H+ <=> Coproporphyrin III + Fe2+ (R11329, EC 4.99.1.9). Catalysed by protoporphyrin/coproporphyrin ferrochelatase: hemH.
* Cob(I)yrinate a,c diamide => Adenosyl cobyrinate a,c diamide. Cob(I)yrinate a,c diamide + ATP <=> Adenosyl cobyrinate a,c diamide + Triphosphate (R05220, EC 2.5.1.17). Catalysed by cob(I)alamin adenosyltransferase: cobO.
* Uroporphyrinogen I => Coproporphyrinogen I. Uroporphyrinogen I <=> Coproporphyrinogen I + 4 CO2 (R04972, EC 4.1.1.37). Catalysed by uroporphyrinogen decarboxylase: hemE.
* Fe2+ => Fe3+. Oxygen + 4 Fe2+ + 4 H+ <=> 4 Fe3+ + 2 H2O (R00078, EC 1.16.3.1). Catalysed by bacterioferritin: bfr (SBP02_06270).
* Heme => Heme O. Heme + H2O + trans,trans-Farnesyl diphosphate <=> Heme O + Diphosphate (R07411, EC 2.5.1.141). Catalysed by heme o synthase: cyoE (SBP02_20390).
* Cob(I)alamin => Cobamide coenzyme. ATP + Cob(I)alamin <=> Triphosphate + Cobamide coenzyme (R01492, EC 2.5.1.17). Catalysed by cob(I)alamin adenosyltransferase: cobO.
* Cobinamide => Adenosyl cobinamide. ATP + Cobinamide <=> Triphosphate + Adenosyl cobinamide (R07268, EC 2.5.1.17). Catalysed by cob(I)alamin adenosyltransferase: cobO.

The pathway described above: Porphyrin metabolism - Pseudomonas benzenivorans
KEGG pathway pbez00860
Class: Metabolism > Metabolism of cofactors and vitamins

Porphyrins are a group of chemical compounds with the backbone ring structure consisting of four linked pyrrole units. Metal complexes of porphyrins, as well as those of corrinoids with the one-carbon shorter ring structure, play important biological roles. They include iron-containing heme, magnesium-containing chlorophyll, nickel-containing coenzyme F430 and cobalt-containing cobamide (such as vitamin B12 coenzyme) as shown in this map.

Modules complete in this genome:
* Heme biosynthesis, plants and bacteria, glutamate => heme (M00121)
* Cobalamin biosynthesis, cobyrinate a,c-diamide => cobalamin (M00122)
